Organism: Streptomyces hawaiiensis. Proteins placed by automatic annotation (unreviewed entries).

Member: glutamate--cysteine ligase (EC 6.3.2.2). Genes: egtA (CEB94_36730, A0A6G5RPH3)
  L-cysteine + L-glutamate + ATP = gamma-L-glutamyl-L-cysteine + ADP + phosphate + H(+) [RHEA:13285]
Member: L-histidine N(alpha)-methyltransferase (EC 2.1.1.44). Genes: egtD (CEB94_36715, A0A6G5RPN1)
  L-histidine + 3 S-adenosyl-L-methionine = hercynine + 3 S-adenosyl-L-homocysteine + 3 H(+) [RHEA:38471]
Member: gamma-glutamyl hercynylcysteine S-oxide synthase (EC 1.14.99.50). Genes: egtB (CEB94_36725, A0A6G5RNK1)
  gamma-L-glutamyl-L-cysteine + hercynine + O2 = gamma-L-glutamyl-hercynylcysteine S-oxide + H2O [RHEA:42672]
Member: gamma-glutamyl hercynylcysteine S-oxide hydrolase (EC 3.5.1.118). Genes: egtC (CEB94_36720, A0A6G5RQA0)
  gamma-L-glutamyl-hercynylcysteine S-oxide + H2O = S-(hercyn-2-yl)-L-cysteine S-oxide + L-glutamate [RHEA:42684]

Pathway: ergothioneine biosynthesis (amino-acid biosynthesis) in Streptomyces hawaiiensis.
